# HIF-1 signaling pathway - Neophocaena asiaeorientalis asiaeorientalis (Yangtze finless porpoise)
KEGG pathway nasi04066
Organism: Neophocaena asiaeorientalis asiaeorientalis (Yangtze finless porpoise) (Eukaryotes > Animals > Mammals > Artiodactyla)
Genes are placed on KEGG's reference pathway by orthology. The organism may not use every step.
Class: Environmental Information Processing > Signal transduction

[Interactions and regulation (reference wiring, genes placed by orthology)]
- IL6 activates IL6R.
- IL6R indirectly activates STAT3.
- STAT3 induces expression of HIF1A.
- IFNG activates IFNGR1/IFNGR2.
- IFNGR1/IFNGR2 indirectly activates RELA/NFKB1.
- RELA/NFKB1 induces expression of HIF1A.
- INS/EGF/IGF1 activates INSR group (INSR, EGFR, IGF1R, ERBB2).
- INSR group indirectly activates MAP2K1/MAP2K2 and PIK3CD group (PIK3CD, PIK3CB, PIK3CA, PIK3R3, PIK3R1, PIK3R2).
- MAP2K1/MAP2K2 activates MAPK3/MAPK1.
- MAPK3/MAPK1 activates MKNK2/MKNK1.
- MAPK3/MAPK1 inhibits EIF4EBP1.
- MKNK2/MKNK1 activates EIF4E group (EIF4E, EIF4E2, EIF4E1B, 112406614 [EIF4E]).
- EIF4EBP1 inhibits EIF4E group.
- PIK3CD group activates AKT3/AKT1/AKT2.
- AKT3/AKT1/AKT2 indirectly activates MTOR.
- MTOR activates RPS6KB2/RPS6KB1.
- MTOR inhibits EIF4EBP1.
- RPS6KB2/RPS6KB1 activates RPS6.
- Lipopolysaccharide activates TLR4.
- TLR4 indirectly activates RELA/NFKB1.
- The complex of VHL + RBX1 + ELOB + ELOC inhibits HIF1A by ubiquitination.
- Nitric oxide inhibits EGLN3/EGLN1/EGLN2.
- EGLN3/EGLN1/EGLN2 activates HIF1A.
- Oxygen activates EGLN3/EGLN1/EGLN2.
- Fe2+ activates EGLN3/EGLN1/EGLN2.
- The complex of ARNT + EP300/CREBBP + HIF1A induces expression of TIMP1, LTBR, EPO, 112400470 [TF]/112400480 [TF], TFRC, VEGFA, FLT1, EGF, SERPINE1, ANGPT1/ANGPT2/ANGPT4, TEK, EDN1, NOS2, NOS3, HMOX1, NPPA, SLC2A1, PDK1, HK3 group (HK3, HK2, HK1, HKDC1), PFKM/PFKP/PFKL, GAPDH, ALDOB/ALDOC/ALDOA, PGK1, PFKFB3, LDHB group (LDHB, LDHAL6B, 112401637 [LDH], 112412913 [LDH]), BCL2, CDKN1A/CDKN1B and ENO2/ENO3/ENO1.
- Ascorbate activates EGLN3/EGLN1/EGLN2.
- 2-Oxoglutarate activates EGLN3/EGLN1/EGLN2.
- CYBB activates Superoxide.
- Superoxide activates PLCG1/PLCG2.
- PLCG1/PLCG2 activates Diacylglycerol and D-myo-Inositol 1,4,5-trisphosphate.
- Diacylglycerol activates PRKCA/PRKCB/PRKCG.
- PRKCA/PRKCB/PRKCG activates MTOR.
- PRKCA/PRKCB/PRKCG inhibits EGLN3/EGLN1/EGLN2.
- Calcium cation activates CAMK2A group (CAMK2A, CAMK2G, CAMK2D, CAMK2B).
- CAMK2A group activates EP300/CREBBP.
- PDK1 inhibits PDHA2/PDHA1/PDHB by phosphorylation.

[Genes]
- LDHB (112391777): L-lactate dehydrogenase B chain [K00016; EC 1.1.1.27]
- 112401637: LOW QUALITY PROTEIN: L-lactate dehydrogenase A-like 6B [K00016; EC 1.1.1.27]
- LDHAL6B (112410744): LOW QUALITY PROTEIN: L-lactate dehydrogenase A-like 6B [K00016; EC 1.1.1.27]
- 112412913: L-lactate dehydrogenase A chain [K00016; EC 1.1.1.27]
- GAPDH (112391848): glyceraldehyde-3-phosphate dehydrogenase [K00134; EC 1.2.1.12]
- PDHA2 (112393810): LOW QUALITY PROTEIN: pyruvate dehydrogenase E1 component subunit alpha, testis-specific form, mitochondrial [K00161; EC 1.2.4.1]
- PDHA1 (112394989): pyruvate dehydrogenase E1 component subunit alpha, somatic form, mitochondrial [K00161; EC 1.2.4.1]
- PDHB (112400505): pyruvate dehydrogenase E1 component subunit beta, mitochondrial [K00162; EC 1.2.4.1]
- HMOX1 (112398776): heme oxygenase 1 [K00510; EC 1.14.14.18]
- HK3 (112397869): hexokinase-3 isoform X1 [K00844; EC 2.7.1.1]
- HK2 (112403280): hexokinase-2 [K00844; EC 2.7.1.1]
- HK1 (112413526): hexokinase-1 isoform X1 [K00844; EC 2.7.1.1]
- HKDC1 (112413527): putative hexokinase HKDC1 isoform X1 [K00844; EC 2.7.1.1]
- PFKM (112394271): ATP-dependent 6-phosphofructokinase, muscle type [K00850; EC 2.7.1.11]
- PFKP (112405497): ATP-dependent 6-phosphofructokinase, platelet type [K00850; EC 2.7.1.11]
- PFKL (112408582): ATP-dependent 6-phosphofructokinase, liver type [K00850; EC 2.7.1.11]
- PIK3CD (112402798): phosphatidylinositol 4,5-bisphosphate 3-kinase catalytic subunit delta isoform isoform X1 [K00922; EC 2.7.1.153]
- PIK3CB (112403325): phosphatidylinositol 4,5-bisphosphate 3-kinase catalytic subunit beta isoform [K00922; EC 2.7.1.153]
- PIK3CA (112406349): LOW QUALITY PROTEIN: phosphatidylinositol 4,5-bisphosphate 3-kinase catalytic subunit alpha isoform [K00922; EC 2.7.1.153]
- PGK1 (112412364): phosphoglycerate kinase 1 [K00927; EC 2.7.2.3]
- PFKFB3 (112391123): 6-phosphofructo-2-kinase / fructose-2,6-biphosphatase 3 [K01103; EC 2.7.1.105, 3.1.3.46]
- PLCG1 (112398380): 1-phosphatidylinositol 4,5-bisphosphate phosphodiesterase gamma-1 isoform X1 [K01116; EC 3.1.4.11]
- ALDOB (112392616): fructose-bisphosphate aldolase B [K01623; EC 4.1.2.13]
- ALDOC (112393570): fructose-bisphosphate aldolase C [K01623; EC 4.1.2.13]
- ALDOA (112399399): fructose-bisphosphate aldolase A [K01623; EC 4.1.2.13]
- ENO2 (112391839): gamma-enolase [K01689; EC 4.2.1.11]
- ENO3 (112394253): beta-enolase isoform X1 [K01689; EC 4.2.1.11]
- ENO1 (112402695): alpha-enolase [K01689; EC 4.2.1.11]
- BCL2 (112406137): apoptosis regulator Bcl-2 isoform X1 [K02161]
- NFKB1 (112393728): nuclear factor NF-kappa-B p105 subunit isoform X1 [K02580]
- PIK3R3 (112400438): phosphatidylinositol 3-kinase regulatory subunit gamma [K02649]
- PIK3R1 (112404930): phosphatidylinositol 3-kinase regulatory subunit alpha isoform X1 [K02649]
- PIK3R2 (112414874): phosphatidylinositol 3-kinase regulatory subunit beta [K02649]
- PRKCA (112410312): protein kinase C alpha type [K02677; EC 2.7.11.13]
- RPS6 (112401091): 40S ribosomal protein S6 [K02991]
- LTBR (112391884): lymphotoxin beta receptor TNFR superfamily member 3 [K03159]
- EIF4E (112393719): eukaryotic translation initiation factor 4E [K03259]
- EIF4E2 (112396716): eukaryotic translation initiation factor 4E type 2 isoform X1 [K03259]
- EIF4E1B (112397866): eukaryotic translation initiation factor 4E type 1B [K03259]
- 112406614: LOW QUALITY PROTEIN: eukaryotic translation initiation factor 4E-like [K03259]
- RBX1 (112394651): E3 ubiquitin-protein ligase RBX1 [K03868; EC 2.3.2.32]
- CUL2 (112397947): cullin 2 [K03870]
- VHL (112412936): von Hippel-Lindau disease tumor supressor [K03871]
- ELOC (112413707): elongin-C [K03872]
- ELOB (112409500): elongin-B [K03873]
- SERPINE1 (112399965): plasminogen activator inhibitor 1 isoform X1 [K03982]
- EGF (112397683): pro-epidermal growth factor isoform X1 [K04357]
- EGFR (112412693): epidermal growth factor receptor isoform X1 [K04361; EC 2.7.10.1]
- MAP2K1 (112393112): dual specificity mitogen-activated protein kinase kinase 1 [K04368; EC 2.7.12.2]
- MAP2K2 (112400165): dual specificity mitogen-activated protein kinase kinase 2 [K04369; EC 2.7.12.2]
- MAPK3 (112399342): mitogen-activated protein kinase 3 [K04371; EC 2.7.11.24]
- MAPK1 (112412232): mitogen-activated protein kinase 1 [K04371; EC 2.7.11.24]
- MKNK2 (112396347): MAP kinase-interacting serine/threonine-protein kinase 2 [K04372; EC 2.7.11.1]
- MKNK1 (112400432): MAP kinase-interacting serine/threonine-protein kinase 1 isoform X1 [K04372; EC 2.7.11.1]
- AKT3 (112405757): RAC-gamma serine/threonine-protein kinase isoform X1 [K04456; EC 2.7.11.1]
- AKT1 (112408453): RAC-alpha serine/threonine-protein kinase [K04456; EC 2.7.11.1]
- AKT2 (112415459): RAC-beta serine/threonine-protein kinase [K04456; EC 2.7.11.1]
- EP300 (112394621): histone acetyltransferase p300 [K04498; EC 2.3.1.48]
- CREBBP (112409521): CREB-binding protein [K04498; EC 2.3.1.48]
- CAMK2A (112391103): calcium/calmodulin-dependent protein kinase type II subunit alpha [K04515; EC 2.7.11.17]
- CAMK2G (112396793): calcium/calmodulin-dependent protein kinase type II subunit gamma isoform X1 [K04515; EC 2.7.11.17]
- CAMK2D (112400110): calcium/calmodulin-dependent protein kinase type II subunit delta [K04515; EC 2.7.11.17]
- CAMK2B (112401050): calcium/calmodulin-dependent protein kinase type II subunit beta [K04515; EC 2.7.11.17]
- INS (112402369): insulin [K04526]
- INSR (112400209): insulin receptor isoform X1 [K04527; EC 2.7.10.1]
- IFNG (112394138): interferon gamma [K04687]
- RPS6KB2 (112402503): ribosomal protein S6 kinase beta-2 [K04688; EC 2.7.11.1]
- RPS6KB1 (112408022): ribosomal protein S6 kinase beta-1 isoform X1 [K04688; EC 2.7.11.1]
- STAT3 (112399936): signal transducer and activator of transcription 3 isoform X1 [K04692]
- RELA (112402272): transcription factor p65 [K04735]
- IL6R (112401726): interleukin-6 receptor subunit alpha [K05055]
- ERBB2 (112398419): receptor tyrosine-protein kinase erbB-2 [K05083; EC 2.7.10.1]
- IGF1R (112390977): insulin-like growth factor 1 receptor isoform X1 [K05087; EC 2.7.10.1]
- FLT1 (112406568): vascular endothelial growth factor receptor 1 [K05096; EC 2.7.10.1]
- TEK (112406011): angiopoietin-1 receptor isoform X1 [K05121; EC 2.7.10.1]
- IFNGR1 (112409086): interferon gamma receptor 1 isoform X1 [K05132]
- IFNGR2 (112408543): interferon gamma receptor 2 isoform X1 [K05133]
- IL6 (112395338): interleukin-6 [K05405]
- EPO (112399876): erythropoietin [K05437]
- VEGFA (112413893): vascular endothelial growth factor A [K05448]
- IGF1 (112391070): insulin-like growth factor I isoform X1 [K05459]
- ANGPT1 (112407155): angiopoietin-1 isoform X1 [K05465]
- ANGPT2 (112415209): angiopoietin-2 isoform X1 [K05466]
- ANGPT4 (112398537): angiopoietin-4 [K05467]
- PLCG2 (112393390): 1-phosphatidylinositol 4,5-bisphosphate phosphodiesterase gamma-2 isoform X1 [K05859; EC 3.1.4.11]
- TFRC (112406077): transferrin receptor protein 1 isoform X1 [K06503]
- CDKN1B (112391736): cyclin-dependent kinase inhibitor 1B [K06624]
- CDKN1A (112414074): cyclin-dependent kinase inhibitor 1 [K06625]
- MTOR (112402675): serine/threonine-protein kinase mTOR isoform X1 [K07203; EC 2.7.11.1]
- EIF4EBP1 (112413144): eukaryotic translation initiation factor 4E-binding protein 1 [K07205]
- SLC2A1 (112399527): solute carrier family 2, facilitated glucose transporter member 1 [K07299]
- HIF1A (112401826): hypoxia-inducible factor 1-alpha [K08268]
- EPAS1 (112405266): endothelial PAS domain-containing protein 1 isoform X1 [K09095]
- ARNT (112411615): aryl hydrocarbon receptor nuclear translocator isoform X1 [K09097]
- EGLN3 (112397732): hypoxia-inducible factor prolyl hydroxylase [K09592; EC 1.14.11.29]
- EGLN1 (112413597): hypoxia-inducible factor prolyl hydroxylase [K09592; EC 1.14.11.29]
- EGLN2 (112415250): hypoxia-inducible factor prolyl hydroxylase [K09592; EC 1.14.11.29]
- TLR4 (112411200): toll-like receptor 4 isoform X1 [K10160]
- PDK1 (112391503): pyruvate dehydrogenase (acetyl-transferring) kinase isozyme 1, mitochondrial [K12077; EC 2.7.11.2]
- NPPA (112402761): natriuretic peptide A [K12334]
- NOS2 (112394495): nitric oxide synthase, inducible [K13241; EC 1.14.13.39]
- NOS3 (112405905): nitric oxide synthase, endothelial [K13242; EC 1.14.13.39]
- 112400470: serotransferrin-like [K14736]
- 112400480: inhibitor of carbonic anhydrase [K14736]
- EDN1 (112412284): endothelin-1 [K16366]
- TIMP1 (112402590): metalloproteinase inhibitor 1 [K16451]
- PRKCB (112399411): protein kinase C beta type isoform X1 [K19662; EC 2.7.11.13]
- PRKCG (112397907): protein kinase C gamma type [K19663; EC 2.7.11.13]
- CYBB (112414233): cytochrome b-245 heavy chain isoform X1 [K21421; EC 1.-.-.-]
